EMBL GEMs Mycoplasma auris 15026: Fatty acid synthesis
Organism: Mycoplasma auris 15026
3 reactions.
The model file names no subsystems; reactions are grouped by the subsystem or pathway that their identifiers have in BiGG, VMH, KEGG or MetaCyc, so a group may be only a fragment of its pathway.

1. Fatty acid biosynthesis (n-C16:0) (FASC160ACP)
   3 H+ + Malonyl-[acyl-carrier protein] + Myristoyl-ACP (n-C14:0ACP) + 2 Nicotinamide adenine dinucleotide phosphate - reduced → Acyl carrier protein + CO2 + H2O + 2 Nicotinamide adenine dinucleotide phosphate + Palmitoyl-ACP (n-C16:0ACP)  (cytosol)

2. Fatty acid biosynthesis (n-C18:0) (FASC180ACP)
   3 H+ + Malonyl-[acyl-carrier protein] + 2 Nicotinamide adenine dinucleotide phosphate - reduced + Palmitoyl-ACP (n-C16:0ACP) → Acyl carrier protein + CO2 + H2O + 2 Nicotinamide adenine dinucleotide phosphate + Octadecanoyl-ACP (n-C18:0ACP)  (cytosol)

3. Fatty acid biosynthesis (n-C18:1) (FASC181ACP)
   2 H+ + Malonyl-[acyl-carrier protein] + Nicotinamide adenine dinucleotide phosphate - reduced + Palmitoyl-ACP (n-C16:0ACP) → Acyl carrier protein + CO2 + H2O + Nicotinamide adenine dinucleotide phosphate + Cis-octadec-11-enoyl-[acyl-carrier protein] (n-C18:1)  (cytosol)